D-myo-inositol (1,4,5)-trisphosphate degradation

Organism: Anacardium occidentale
Source: CashewCyc enzyme list, placed on PMN pathways by enzyme name (computationally predicted pathway/genome database)

Reactions in order:
1. H2O + D-myo-inositol (1,4,5)-trisphosphate => D-myo-inositol (1,4)-bisphosphate + phosphate (EC 3.1.3.56; 3.1.3.56-RXN)
   enzyme: Ins(1,4,5)P3 5-phosphatase, encoded by Anaoc.0017s0949, Anaoc.0017s0962, Anaoc.0007s0099, Anaoc.0340s0001, Anaoc.0765s0017, Anaoc.0002s1467, Anaoc.0006s1352, Anaoc.0016s1397, Anaoc.0797s0007, Anaoc.0016s0867, Anaoc.0016s1406, Anaoc.0023s0029, Anaoc.0023s0035
2. D-myo-inositol (1,4)-bisphosphate + H2O => phosphate + 1D-myo-inositol 4-monophosphate (EC 3.1.3.57; 3.1.3.57-RXN)
   enzyme: inositol 1,4-bisphosphate 1-phosphatase, encoded by Anaoc.0017s0709, Anaoc.1403s0004, Anaoc.0001s1275, Anaoc.0016s0529
3. 1D-myo-inositol 4-monophosphate + H2O => myo-inositol + phosphate (EC 3.1.3.25; RXN-10952)
   no enzyme is linked to this step in the database

Genes (17): Anaoc.0017s0949, Anaoc.0017s0962, Anaoc.0007s0099, Anaoc.0340s0001, Anaoc.0765s0017, Anaoc.0002s1467, Anaoc.0006s1352, Anaoc.0016s1397, Anaoc.0797s0007, Anaoc.0016s0867, Anaoc.0016s1406, Anaoc.0023s0029, Anaoc.0023s0035, Anaoc.0017s0709, Anaoc.1403s0004, Anaoc.0001s1275, Anaoc.0016s0529

Identifier: PWY-6363
Pathway class: Cyclitol Degradation
Linked pathways: myo-inositol -> 3-phosphoinositide biosynthesis -> D-myo-inositol (1,4,5)-trisphosphate biosynthesis; D-myo-inositol (1,4,5)-trisphosphate -> D-myo-inositol (1,4,5)-trisphosphate biosynthesis
Evidence in the reference record: computational

Summary (from the reference record of this pathway):
Summary from MetaCyc: D-myo-inositol (1,4,5)-trisphosphate is a secondary messenger molecule used in signal transduction and lipid signaling in eukaryotic cells. It mediates the biological response of a large number of hormones and neurotransmitters in target cells by regulating calcium release from intracellular stores. D-myo-inositol (1,4,5)-trisphosphate is synthesized by hydrolysis of phosphatidylinositol 4,5-bisphosphate (PIP2), a phospholipid that is located in the plasma membrane, by the action of phospholipase C, as described in D-myo-inositol (1,4,5)-trisphosphate biosynthesis. Once formed, the levels of D-myo-inositol (1,4,5)-trisphosphate are tightly regulated by two mechanisms. In the first mechanism, which is described in this pathway, the compound is dephosphorylated in three successive steps, via D-myo-inositol (1,4)-bisphosphate and 1D-myo-inositol 4-monophosphate [PMID 6285891, 6095097], providing myo-inositol that can be recycled to the plasma membrane as posphatidylinositol. In the second mechanism, D-myo-inositol (1,4,5)-trisphosphate is phosphorylated further to generate additional phosphoinositol compounds, many of which play key roles in various cellular processes (see D-myo-inositol (1,3,4)-trisphosphate biosynthesis).
